A KEGG organism pathway
Organism: Xanthomonas tesorieronis (Prokaryotes > Bacteria > other Gammaproteobacteria > Xanthomonas)
Genes are placed on KEGG's reference pathway by orthology. The organism may not use every step.
Only part of this genome's gene assignments is listed here.

## Reaction sequence 1 (genes listed for only part of it)
1) GTP => 2,5-Diamino-6-(5-phospho-D-ribosylamino)pyrimidin-4(3H)-one. GTP + 4 H2O <=> Formate + 2,5-Diamino-6-(5-phospho-D-ribosylamino)pyrimidin-4(3H)-one + 2 Orthophosphate (R00425, EC 3.5.4.25). Catalysed by GTP cyclohydrolase II: ribA (AB3X08_03030); 3,4-dihydroxy 2-butanone 4-phosphate synthase / GTP cyclohydrolase II: ribB (AB3X08_18210).
2) 2,5-Diamino-6-(5-phospho-D-ribosylamino)pyrimidin-4(3H)-one => 5-Amino-6-(5'-phosphoribosylamino)uracil. 2,5-Diamino-6-(5-phospho-D-ribosylamino)pyrimidin-4(3H)-one + H2O <=> 5-Amino-6-(5'-phosphoribosylamino)uracil + Ammonia (R03459, EC 3.5.4.26). Catalysed by diaminohydroxyphosphoribosylaminopyrimidine deaminase / 5-amino-6-(5-phosphoribosylamino)uracil reductase: ribD (AB3X08_18225).
3) 5-Amino-6-(5'-phosphoribosylamino)uracil => 5-Amino-6-(5'-phospho-D-ribitylamino)uracil. 5-Amino-6-(5'-phospho-D-ribitylamino)uracil + NADP+ <=> 5-Amino-6-(5'-phosphoribosylamino)uracil + NADPH + H+ (R03458, EC 1.1.1.193). Catalysed by diaminohydroxyphosphoribosylaminopyrimidine deaminase / 5-amino-6-(5-phosphoribosylamino)uracil reductase: ribD.
4) 5-Amino-6-(5'-phospho-D-ribitylamino)uracil => 5-Amino-6-(1-D-ribitylamino)uracil. 5-Amino-6-(5'-phospho-D-ribitylamino)uracil + H2O <=> 5-Amino-6-(1-D-ribitylamino)uracil + Orthophosphate (R07280, EC 3.1.3.104). Catalysed by FMN hydrolase / 5-amino-6-(5-phospho-D-ribitylamino)uracil phosphatase: AB3X08_20900.
5) New starting compound: D-Ribulose 5-phosphate => L-3,4-Dihydroxybutan-2-one 4-phosphate. D-Ribulose 5-phosphate <=> L-3,4-Dihydroxybutan-2-one 4-phosphate + Formate (R07281, EC 4.1.99.12). Catalysed by 3,4-dihydroxy 2-butanone 4-phosphate synthase / GTP cyclohydrolase II: ribB.
6) 5-Amino-6-(1-D-ribitylamino)uracil + L-3,4-Dihydroxybutan-2-one 4-phosphate => 6,7-Dimethyl-8-(D-ribityl)lumazine. 5-Amino-6-(1-D-ribitylamino)uracil + L-3,4-Dihydroxybutan-2-one 4-phosphate <=> 6,7-Dimethyl-8-(D-ribityl)lumazine + 2 H2O + Orthophosphate (R04457, EC 2.5.1.78). Catalysed by 6,7-dimethyl-8-ribityllumazine synthase: ribH (AB3X08_18205).
7) 6,7-Dimethyl-8-(D-ribityl)lumazine => Riboflavin. Reaction R00066.
8) Riboflavin => FMN. Reaction R00549.
9) FMN => FAD. Reaction R00161.

## Further reactions
- FMN => Riboflavin. FMN + H2O <=> Riboflavin + Orthophosphate (R00548, EC 3.1.3.102). Catalysed by FMN hydrolase / 5-amino-6-(5-phospho-D-ribitylamino)uracil phosphatase: AB3X08_20900.
- Dimethylallyl diphosphate => Dimethylallyl phosphate. Dimethylallyl diphosphate + H2O <=> Dimethylallyl phosphate + Orthophosphate (R12896, EC 3.6.1.-). Catalysed by ADP-ribose diphosphatase: AB3X08_17485.

The pathway described above: Riboflavin metabolism - Xanthomonas tesorieronis
KEGG pathway xts00740
Class: Metabolism > Metabolism of cofactors and vitamins

## Modules complete in this genome
- Riboflavin biosynthesis, plants and bacteria, GTP => riboflavin/FMN/FAD (M00125)
